Organism: Salvia bowleyana
Source: MapMan bin assignment (PLAZA 5.0)

Genes assigned to this bin (1):
- SalBow3G2700

MapMan bin: Photosynthesis > photophosphorylation > chlororespiration > NADH dehydrogenase-like (NDH) complex > assembly and maintenance > assembly factor (CRR42)
Identifier: 1.1.8.1.6.9
Parent bin: Photosynthesis > photophosphorylation > chlororespiration > NADH dehydrogenase-like (NDH) complex > assembly and maintenance
